MapMan bin: Lipid metabolism > glycerolipid biosynthesis > phosphatidylethanolamine > lyso-phosphatidylethanolamine acyltransferase (LPEAT)
Species: Citrus clementina
Database: MapMan bin assignment (PLAZA 5.0)
Identifier: 5.2.4.4
Parent bin: Lipid metabolism > glycerolipid biosynthesis > phosphatidylethanolamine

Genes assigned to this bin (2):
- LOC18041035 (lysophospholipid acyltransferase LPEAT1)
- LOC18046723 (lysophospholipid acyltransferase LPEAT2)
